A KEGG organism pathway
Organism: Fictibacillus enclensis (Prokaryotes > Bacteria > Bacilli > Fictibacillus)
Projected from a reference pathway through KEGG orthologs, so not all of it need apply to this organism.

Reaction sequence 1 (genes listed for only part of it)
(1) Chorismate => 3-[(1-Carboxyvinyl)oxy]benzoate. Chorismate <=> 3-[(1-Carboxyvinyl)oxy]benzoate + H2O (R10666, EC 4.2.1.151). Catalysed by chorismate dehydratase: QNH15_14355.
(2) 3-[(1-Carboxyvinyl)oxy]benzoate => 6-Amino-6-deoxyfutalosine. S-Adenosyl-L-methionine + 3-[(1-Carboxyvinyl)oxy]benzoate + H2O <=> 6-Amino-6-deoxyfutalosine + L-Methionine + HCO3- (R10667, EC 2.5.1.120). Catalysed by aminodeoxyfutalosine synthase: mqnE (QNH15_19205).
(3) 6-Amino-6-deoxyfutalosine => Futalosine. Reaction R10695. No gene is listed for this step.
(4) Futalosine => Dehypoxanthine futalosine. Futalosine + H2O <=> Dehypoxanthine futalosine + Hypoxanthine (R08587, EC 3.2.2.26). Catalysed by futalosine hydrolase: QNH15_08170.
(5) Dehypoxanthine futalosine => Cyclic dehypoxanthine futalosine. Dehypoxanthine futalosine + S-Adenosyl-L-methionine <=> Cyclic dehypoxanthine futalosine + 5'-Deoxyadenosine + L-Methionine (R08588, EC 1.21.98.1). Catalysed by cyclic dehypoxanthinyl futalosine synthase: mqnC (QNH15_17365).
(6) Cyclic dehypoxanthine futalosine => 1,4-Dihydroxy-6-naphthoate. Cyclic dehypoxanthine futalosine <=> 1,4-Dihydroxy-6-naphthoate + Glycerone (R08589, EC 4.1.99.29). Catalysed by 5,8-dihydroxy-2-naphthoate synthase: QNH15_08175.

Further reactions
* (1R,6R)-6-Hydroxy-2-succinylcyclohexa-2,4-diene-1-carboxylate => 2-Succinylbenzoate. 2-Succinylbenzoate + H2O <=> (1R,6R)-6-Hydroxy-2-succinylcyclohexa-2,4-diene-1-carboxylate (R04031, EC 4.2.1.113). Catalysed by o-succinylbenzoate synthase: menC (QNH15_11675).
* 1,4-Dihydroxy-2-naphthoyl-CoA => 1,4-Dihydroxy-2-naphthoate. 1,4-Dihydroxy-2-naphthoyl-CoA + H2O <=> 1,4-Dihydroxy-2-naphthoate + CoA (R07262, EC 3.1.2.28). Catalysed by 1,4-dihydroxy-2-naphthoyl-CoA hydrolase: QNH15_22690.
* 4-Hydroxybenzoate + all-trans-Polyprenyl diphosphate => 4-Hydroxy-3-polyprenylbenzoate. all-trans-Polyprenyl diphosphate + 4-Hydroxybenzoate <=> 4-Hydroxy-3-polyprenylbenzoate + Diphosphate (R05000, EC 2.5.1.39). Catalysed by 4-hydroxybenzoate polyprenyltransferase: QNH15_14360.
* 2-Methoxy-6-all-trans-polyprenyl-1,4-benzoquinol => 5-Methoxy-2-methyl-3-(all-trans-polyprenyl)benzene-1,4-diol. S-Adenosyl-L-methionine + 2-Methoxy-6-all-trans-polyprenyl-1,4-benzoquinol <=> S-Adenosyl-L-homocysteine + 5-Methoxy-2-methyl-3-(all-trans-polyprenyl)benzene-1,4-diol (R09737, EC 2.1.1.201). Catalysed by demethylmenaquinone methyltransferase / 2-methoxy-6-polyprenyl-1,4-benzoquinol methylase: QNH15_14365.
* 1,4-Dihydroxy-2-naphthoate + all-trans-Polyprenyl diphosphate => Demethylmenaquinol. all-trans-Polyprenyl diphosphate + 1,4-Dihydroxy-2-naphthoate <=> Demethylmenaquinol + Diphosphate + CO2 (R10757, EC 2.5.1.74). Catalysed by 1,4-dihydroxy-2-naphthoate polyprenyltransferase: menA (QNH15_16595).
* Demethylmenaquinol => Menaquinol. Demethylmenaquinol + S-Adenosyl-L-methionine <=> Menaquinol + S-Adenosyl-L-homocysteine (R09736, EC 2.1.1.163). Catalysed by demethylmenaquinone methyltransferase / 2-methoxy-6-polyprenyl-1,4-benzoquinol methylase: QNH15_14365.
* 4-Hydroxy-3-polyprenylbenzoate => 2-Polyprenylphenol. 2-Polyprenylphenol + CO2 <=> 4-Hydroxy-3-polyprenylbenzoate (R04985, EC 4.1.1.98). Catalysed by flavin prenyltransferase: QNH15_02570, QNH15_08865, QNH15_11965, QNH15_18305.
* Phylloquinone => Phylloquinol. Phylloquinone + NADH + H+ <=> Phylloquinol + NAD+ (R03816, EC 1.6.5.2). Catalysed by NAD(P)H dehydrogenase (quinone): QNH15_09445; NAD(P)H dehydrogenase (quinone): wrbA (QNH15_07035), QNH15_03345.
* Menaquinone => Menaquinol. Menaquinone + H+ + NADH <=> Menaquinol + NAD+ (R02964, EC 1.6.5.2). Catalysed by NAD(P)H dehydrogenase (quinone): QNH15_09445; NAD(P)H dehydrogenase (quinone): wrbA, QNH15_03345.
* 2-Polyprenyl-6-methoxy-1,4-benzoquinone + S-Adenosyl-L-methionine <=> 2-Polyprenyl-3-methyl-6-methoxy-1,4-benzoquinone + S-Adenosyl-L-homocysteine (R08774). Catalysed by demethylmenaquinone methyltransferase / 2-methoxy-6-polyprenyl-1,4-benzoquinol methylase: QNH15_14365.

Compounds on the reference map, across all species
L-Tyrosine; 4-Hydroxybenzoate; p-Coumaroyl-CoA; Chorismate; Geranyl diphosphate; Geranylgeranyl diphosphate; Ubiquinol; trans-Cinnamate; Homogentisate; 4-Coumarate; Menaquinone; Isochorismate; 3-(4-Hydroxyphenyl)pyruvate; Phylloquinone; alpha-Tocopherol; gamma-Tocopherol; 2-Succinylbenzoate; 4-Hydroxybenzoyl-CoA; 2-Succinylbenzoyl-CoA; Phylloquinol; 1,4-Dihydroxy-2-naphthoate; (R)-3-(4-Hydroxyphenyl)lactate; 4-(beta-D-Glucosyloxy)benzoate; all-trans-Nonaprenyl diphosphate; Phytyl diphosphate; 2-Polyprenylphenol; (1R,6R)-6-Hydroxy-2-succinylcyclohexa-2,4-diene-1-carboxylate; Menaquinol; all-trans-Polyprenyl diphosphate; 4-Hydroxy-3-polyprenylbenzoate; Vitamin K1 epoxide; Spirodilactone; Geranylhydroquinone; 2-Phytyl-1,4-naphthoquinone; delta-Tocopherol; beta-Tocopherol; alpha-Tocotrienol; beta-Tocotrienol; gamma-Tocotrienol; delta-Tocotrienol; 1,4-Dihydroxy-2-naphthoyl-CoA; 2-Methyl-6-phytylquinol; 2,3-Dimethyl-5-phytylquinol; 2-Succinyl-5-enolpyruvyl-6-hydroxy-3-cyclohexene-1-carboxylate; Plastoquinol-9; Futalosine; Dehypoxanthine futalosine; Cyclic dehypoxanthine futalosine; 1,4-Dihydroxy-6-naphthoate; Shikonin; 2-Polyprenyl-6-hydroxyphenol; 2-Polyprenyl-6-methoxyphenol; 3,4-Dihydroxy-5-polyprenylbenzoate; 3-Methoxy-4-hydroxy-5-polyprenylbenzoate; 2-Methyl-6-solanyl-1,4-benzoquinol; Geranyl-hydroxybenzoate; 3''-Hydroxy-geranylhydroquinone; Deoxyshikonin; Dihydroechinofuran; Dihydroshikonofuran; Demethylmenaquinol; 2-Methoxy-6-all-trans-polyprenyl-1,4-benzoquinol; 5-Methoxy-2-methyl-3-(all-trans-polyprenyl)benzene-1,4-diol; 2,3-Epoxymenaquinone; 6-Geranylgeranyl-2-methylbenzene-1,4-diol; 6-Geranylgeranyl-2,3-dimethylbenzene-1,4-diol; 3-[(1-Carboxyvinyl)oxy]benzoate; 6-Amino-6-deoxyfutalosine; Demethylphylloquinol; 3-Demethylubiquinol; 2-Carboxy-1,4-naphthoquinone

This pathway is Ubiquinone and other terpenoid-quinone biosynthesis - Fictibacillus enclensis.
KEGG pathway fec00130
Class: Metabolism > Metabolism of cofactors and vitamins

Ubiquinone (UQ), also called coenzyme Q, and plastoquinone (PQ) are electron carriers in oxidative phosphorylation and photosynthesis, respectively. The quinoid nucleus of ubiquinone is derived from the shikimate pathway; 4-hydroxybenzoate is directly formed from chorismate in bacteria, while it can be formed from either chorismate or tyrosine in yeast. The following biosynthesis of terpenoid moiety involves reactions of prenylation, decarboxylation, and three hydroxylations alternating with three methylations. The order of these reactions are somewhat different between bacteria and yeast. Phylloquinone (vitamin K1), menaquinone (vitamin K2), and tocopherol (vitamin E) are fat-soluble vitamins. Phylloquinone is a compound present in all photosynthetic plants serving as a cofactor for photosystem I-mediated electron transport. Menaquinone is an obligatory component of the electron-transfer pathway in bacteria.

Related pathways
* Oxidative phosphorylation; Phenylalanine, tyrosine and tryptophan biosynthesis; Terpenoid backbone biosynthesis
